Organism: Ricinus communis
Source: CastorbeanCyc enzyme list, placed on PMN pathways by enzyme name (computationally predicted pathway/genome database)

Steps:
1. UDP-α-D-glucose + D-glucopyranose 6-phosphate => α,α-trehalose 6-phosphate + UDP + H+ (EC 2.4.1.15)
   enzyme: trehalose-6-phosphate synthase, encoded by 29968.T000001, 30026.T000033, 30026.T000074, 30054.T000026, 30060.T000025, 28863.T000001, 29607.T000001, 30147.T000249, 29883.T000091
2. α,α-trehalose 6-phosphate + H2O => α,α-trehalose + phosphate (EC 3.1.3.12)
   enzyme: trehalose-6-phosphate phosphatase, encoded by 29908.T000058, 28200.T000008, 28206.T000005, 29968.T000001, 30054.T000026, 29290.T000001, 30147.T000485, 30169.T000301, 29742.T000071

Genes (16): 29968.T000001, 30026.T000033, 30026.T000074, 30054.T000026, 30060.T000025, 28863.T000001, 29607.T000001, 30147.T000249, 29883.T000091, 29908.T000058, 28200.T000008, 28206.T000005, 29290.T000001, 30147.T000485, 30169.T000301, 29742.T000071

The pathway described above is: trehalose biosynthesis I

Identifier: TRESYN-PWY
Synonyms: trehalose biosynthesis
Pathway class: Trehalose Biosynthesis
Linked pathways: α,α-trehalose -> trehalose degradation II (cytosolic)
Evidence in the reference record: experimental

Summary (from the reference record of this pathway):
General Information: α,α-trehalose is a disaccharide widespread among microorganisms and invertebrates [PMID 4377836], where it plays a role in stress protection, particularly with regard to desiccation, freezing, and heat stress [PMID 2256682, 9302019]. Until recently, it was thought that plants did not produce trehalose. However, using GC-MS and NMR analysis, trehalose was shown to be produced in Arabidopsis [PMID 11520870]. In fact, an Arabidopsis mutant with a T-DNA insertion disrupting AtTPS1 is embryo lethal, indicating that trehalose synthesis plays an essential role in plants [PMID 11851922]. The biosynthesis pathway is the same for all species and comprises two steps: the formation of α,α-trehalose 6-phosphate from glucose and glucose 6-phosphate by a trehalose-6-phosphate synthase (TPS) and the conversion of this compound into trehalose by a trehalose-phosphatase (TPP). In Arabidopsis, a large number of genes were shown to be structurally related to both TPSs and TPPs [PMID 11701378], however, only a handful have been shown so far to possess those activities [PMID 11520870].
